Urea cycle in Bacteroides xylanisolvens ERR2230096
Subsystem of AGORA2 Bacteroides xylanisolvens ERR2230096, a genome-scale metabolic model of Bacteroides xylanisolvens ERR2230096, version 2.01. It holds 7 reactions and 6 genes.

reaction | equation | compartment | EC | gene rule | PMID
N-acetylglutamate synthase | Acetyl-CoA + L-glutamate => N-acetyl-L-glutamate(2-) + CoA + H+ | cytosol | 2.3.1.1 | - | -
Acetylornithine deacetylase, reversible | N(2)-acetyl-L-ornithine + H2O <=> Acetate + Ornithine | cytosol | 3.5.1.14, 3.5.1.16 | ERR2230096.contigs.RAST.CDS.1759 | -
ornithine carbamoyltransferase | Carbamoyl phosphate + Ornithine <=> L-citrulline + H+ + phosphate | cytosol | 2.1.3.3 | - | -
N-acetyl-g-glutamyl-phosphate reductase | 2-acetamido-5-oxopentanoate + NADP+ + phosphate <=> N-acetyl-L-gamma-glutamyl phosphate(3-) + H+ + NADPH | cytosol | 1.2.1.38 | ERR2230096.contigs.RAST.CDS.2419 | -
Arginase | L-arginine + H2O => Ornithine + Urea | cytosol | 3.5.3.1 | ERR2230096.contigs.RAST.CDS.3086 or ERR2230096.contigs.RAST.CDS.2753 or ERR2230096.contigs.RAST.CDS.1376 or ERR2230096.contigs.RAST.CDS.102 | -
L-Glutamate 5-Semialdehyde Dehydratase (Spontaneous) | L-Glutamate 5-semialdehyde => 1-Pyrroline-5-carboxylate + H2O + H+ | cytosol | - | - | -
Spermidine Synthase | S-Adenosylmethioninamine + Putrescine => 5-Methylthioadenosine + H+ + Spermidine | cytosol | 2.5.1.16 | - | -